Organism: Cucumis sativus
Source: MapMan bin assignment (MapMan store resource 536)

Genes assigned to this bin (8):
csav3_ung067560, csav3_ung225770, csav3_ung044290, csav3_ung075600, csav3_ung088700, csav3_ung044300, csav3_ung067570, csav3_ung088690

MapMan bin: Cell division > cell cycle organisation > chromatin condensation > condensin I/II complex > condensin-II-specific components > component CAP-D2B
Identifier: 13.2.2.1.4.1
Parent bin: Cell division > cell cycle organisation > chromatin condensation > condensin I/II complex > condensin-II-specific components
